Betaine biosynthesis via choline pathway in Albidovulum inexpectatum

Class: Amine and polyamine biosynthesis. Proteins placed by automatic annotation (unreviewed entries).

Sub-pathway: betaine from betaine aldehyde
Step 1 of 1: betaine-aldehyde dehydrogenase (EC 1.2.1.8). Genes: betB (LV82_02141, A0A2S5JFH8)
  betaine aldehyde + NAD(+) + H2O = glycine betaine + NADH + 2 H(+) [RHEA:15305]
Step 1 of 1: betaine-aldehyde dehydrogenase (EC 1.2.1.8); choline dehydrogenase (EC 1.1.99.1). Genes: betA (LV82_02142, A0A2S5JFJ6)
  betaine aldehyde + NAD(+) + H2O = glycine betaine + NADH + 2 H(+) [RHEA:15305]
  choline + A = betaine aldehyde + AH2 [RHEA:17433]

Not placed at a step:
Other members. Genes: betI (LV82_02140, A0A2S5JG38)
